Lipoate biosynthesis in Aquisalimonas 2447

Genome GCF_012044895.1 (Gammaproteobacteria); 2 of 3 orthologous groups present.

- LipA, Lipoate synthase (COG0320; EC 2.8.1.8): KU884_RS16720 (WP_167783676.1, 334 aa)
  [[Fe-S] cluster scaffold protein carrying a second [4Fe-4S](2+) cluster] + N(6)-octanoyl-L-lysyl-[protein] + 2 oxidized [2Fe-2S]-[ferredoxin] + 2 S-adenosyl-L-methionine + 4 H(+) = [[Fe-S] cluster scaffold protein] + N(6)-[(R)-dihydrolipoyl]-L-lysyl-[protein] + 4 Fe(3+) + 2 hydrogen sulfide + 2 5'-deoxyadenosine + 2 L-methionine + 2 reduced [2Fe-2S]-[ferredoxin]
- LipB, Lipoate-protein ligase B (COG0321; EC 2.3.1.181): KU884_RS15420 (WP_167783453.1, 221 aa)
  octanoyl-[ACP] + L-lysyl-[protein] = N(6)-octanoyl-L-lysyl-[protein] + holo-[ACP] + H(+)
Not found in this genome: LplA (COG0095)
